A KEGG organism pathway
Organism: Aphanizomenon flos-aquae (Prokaryotes > Bacteria > Cyanobacteriota > Aphanizomenon)
Projected from a reference pathway through KEGG orthologs, so not all of it need apply to this organism.
Only part of this genome's gene assignments is listed here.

[Reactions]
UDP-N-acetyl-alpha-D-glucosamine => UDP-3-O-(3-hydroxytetradecanoyl)-N-acetylglucosamine. (3R)-3-Hydroxytetradecanoyl-[acyl-carrier protein] + UDP-N-acetyl-alpha-D-glucosamine <=> Acyl-carrier protein + UDP-3-O-(3-hydroxytetradecanoyl)-N-acetylglucosamine (R04567, EC 2.3.1.129). Catalysed by UDP-N-acetylglucosamine acyltransferase: lpxA (HEQ12_14040).
UDP-3-O-(3-hydroxytetradecanoyl)-N-acetylglucosamine => UDP-3-O-(3-hydroxytetradecanoyl)-D-glucosamine. UDP-3-O-(3-hydroxytetradecanoyl)-N-acetylglucosamine + H2O <=> UDP-3-O-(3-hydroxytetradecanoyl)-D-glucosamine + Acetate (R04587, EC 3.5.1.108). Catalysed by UDP-3-O-[3-hydroxymyristoyl] N-acetylglucosamine deacetylase: HEQ12_14030.
UDP-3-O-(3-hydroxytetradecanoyl)-D-glucosamine => UDP-2,3-bis(3-hydroxytetradecanoyl)glucosamine. UDP-3-O-(3-hydroxytetradecanoyl)-D-glucosamine + (3R)-3-Hydroxytetradecanoyl-[acyl-carrier protein] <=> UDP-2,3-bis(3-hydroxytetradecanoyl)glucosamine + Acyl-carrier protein (R04550, EC 2.3.1.191). Catalysed by UDP-3-O-[3-hydroxymyristoyl] glucosamine N-acyltransferase: lpxD (HEQ12_19330).
UDP-2,3-bis(3-hydroxytetradecanoyl)glucosamine + Lipid X => Lipid A disaccharide. UDP-2,3-bis(3-hydroxytetradecanoyl)glucosamine + Lipid X <=> UDP + Lipid A disaccharide (R04606, EC 2.4.1.182). Catalysed by lipid-A-disaccharide synthase: lpxB (HEQ12_14045).

Name of this pathway: Lipopolysaccharide biosynthesis - Aphanizomenon flos-aquae
KEGG pathway aflo00540
Class: Metabolism > Glycan biosynthesis and metabolism
